Valine, leucine and isoleucine biosynthesis - Capilliphycus salinus
KEGG pathway csau00290
Organism: Capilliphycus salinus (Prokaryotes > Bacteria > Cyanobacteriota > Capilliphycus)
Projected from a reference pathway through KEGG orthologs, so not all of it need apply to this organism.
Only part of this genome's gene assignments is listed here.
Class: Metabolism > Amino acid metabolism

Leucine biosynthesis, 2-oxoisovalerate => 2-oxoisocaproate (module M00432, complete in this genome):
1. 3-Methyl-2-oxobutanoic acid + Acetyl-CoA => alpha-Isopropylmalate. Reaction R01213.
2. alpha-Isopropylmalate <=> (2R,3S)-3-Isopropylmalate. alpha-Isopropylmalate <=> 2-Isopropylmaleate + H2O (R03968, EC 4.2.1.33). Catalysed by 3-isopropylmalate/(R)-2-methylmalate dehydratase large subunit: leuC (ACL6C3_21890); 3-isopropylmalate/(R)-2-methylmalate dehydratase small subunit: leuD (ACL6C3_21900). Then: (2R,3S)-3-Isopropylmalate <=> 2-Isopropylmaleate + H2O (R04001, EC 4.2.1.33). Catalysed by 3-isopropylmalate/(R)-2-methylmalate dehydratase large subunit: leuC; 3-isopropylmalate/(R)-2-methylmalate dehydratase small subunit: leuD.
3. (2R,3S)-3-Isopropylmalate => 4-Methyl-2-oxopentanoate. (2R,3S)-3-Isopropylmalate + NAD+ <=> (2S)-2-Isopropyl-3-oxosuccinate + NADH + H+ (R04426, EC 1.1.1.85). Catalysed by 3-isopropylmalate dehydrogenase: leuB (ACL6C3_10100). Then: 4-Methyl-2-oxopentanoate + CO2 <=> (2S)-2-Isopropyl-3-oxosuccinate (R01652). Non-enzymatic.

Isoleucine biosynthesis, pyruvate => 2-oxobutanoate (module M00535, partly present):
1. Pyruvate => (R)-2-Methylmalate. Reaction R07399.
2. (R)-2-Methylmalate => 2-Methylmaleate. (R)-2-Methylmalate <=> 2-Methylmaleate + H2O (R03896, EC 4.2.1.35). Catalysed by 3-isopropylmalate/(R)-2-methylmalate dehydratase large subunit: leuC; 3-isopropylmalate/(R)-2-methylmalate dehydratase small subunit: leuD.
3. 2-Methylmaleate => D-erythro-3-Methylmalate. 2-Methylmaleate + H2O <=> D-erythro-3-Methylmalate (R03898, EC 4.2.1.35). Catalysed by 3-isopropylmalate/(R)-2-methylmalate dehydratase large subunit: leuC; 3-isopropylmalate/(R)-2-methylmalate dehydratase small subunit: leuD.
4. D-erythro-3-Methylmalate => 2-Oxobutanoate. 2-Oxobutanoate + CO2 + NADH + H+ <=> D-erythro-3-Methylmalate + NAD+ (R00994, EC 1.1.1.85). Catalysed by 3-isopropylmalate dehydrogenase: leuB.

Further reactions:
  Pyruvate => (S)-2-Acetolactate. (S)-2-Acetolactate + CO2 <=> 2 Pyruvate (R00226, EC 2.2.1.6). Catalysed by acetolactate synthase I/III small subunit: ilvN (ACL6C3_07535).
  (R)-2,3-Dihydroxy-3-methylbutanoate => 3-Methyl-2-oxobutanoic acid. (R)-2,3-Dihydroxy-3-methylbutanoate <=> 3-Methyl-2-oxobutanoic acid + H2O (R04441, EC 4.2.1.9). Catalysed by dihydroxy-acid dehydratase: ilvD (ACL6C3_02775).
  2-Oxobutanoate => (S)-2-Aceto-2-hydroxybutanoate. Pyruvate + 2-Oxobutanoate <=> (S)-2-Aceto-2-hydroxybutanoate + CO2 (R08648, EC 2.2.1.6). Catalysed by acetolactate synthase I/III small subunit: ilvN.
  (R)-2,3-Dihydroxy-3-methylpentanoate => (S)-3-Methyl-2-oxopentanoic acid. (R)-2,3-Dihydroxy-3-methylpentanoate <=> (S)-3-Methyl-2-oxopentanoic acid + H2O (R05070, EC 4.2.1.9). Catalysed by dihydroxy-acid dehydratase: ilvD.
  L-Threonine => 2-Oxobutanoate. L-Threonine <=> 2-Oxobutanoate + Ammonia (R00996, EC 4.3.1.19). Catalysed by threonine dehydratase: ilvA (ACL6C3_29150).
  3-Methyl-2-oxobutanoic acid => L-Valine. L-Valine + H2O + NAD+ <=> 3-Methyl-2-oxobutanoic acid + Ammonia + NADH + H+ (R01434, EC 1.4.1.9). Catalysed by leucine dehydrogenase: scyB (ACL6C3_20660).
  (S)-3-Methyl-2-oxopentanoic acid => L-Isoleucine. L-Isoleucine + NAD+ + H2O <=> (S)-3-Methyl-2-oxopentanoic acid + Ammonia + NADH + H+ (R02196, EC 1.4.1.9). Catalysed by leucine dehydrogenase: scyB.
  L-Leucine <=> 4-Methyl-2-oxopentanoate. L-Leucine + H2O + NAD+ <=> 4-Methyl-2-oxopentanoate + Ammonia + NADH + H+ (R01088, EC 1.4.1.9). Catalysed by leucine dehydrogenase: scyB.

Modules complete in this genome:
  Leucine biosynthesis, 2-oxoisovalerate => 2-oxoisocaproate (M00432)
